A KEGG organism pathway
Organism: Tupaia chinensis (Chinese tree shrew) (Eukaryotes > Animals > Mammals > Scandentia)
Projected from a reference pathway through KEGG orthologs, so not all of it need apply to this organism.

## Reactions
  Caffeine => 1,7-Dimethylxanthine. Caffeine + NADPH + Oxygen + H+ <=> 1,7-Dimethylxanthine + NADP+ + Formaldehyde + H2O (R07939, EC 1.14.14.1). Catalysed by cytochrome P450 family 1 subfamily A2: CYP1A2 (102484432).
  1-Methylxanthine => 1-Methyluric acid. 1-Methylxanthine + H2O + Oxygen <=> 1-Methyluric acid + Hydrogen peroxide (R07942, EC 1.17.3.2). Catalysed by xanthine dehydrogenase/oxidase: XDH (102477455).
  1,3,7-Trimethyluric acid => 3,6,8-Trimethylallantoin. 1,3,7-Trimethyluric acid + Oxygen + 2 H2O <=> 3,6,8-Trimethylallantoin + CO2 + Hydrogen peroxide (R07981, EC 1.7.3.3). Catalysed by urate oxidase: 102500418.
  1,7-Dimethylxanthine <=> 5-Acetylamino-6-formylamino-3-methyluracil (R07940, EC 2.3.1.5). Catalysed by arylamine N-acetyltransferase: NAT1 (102486411), 102487228.
  1,7-Dimethylxanthine <=> 1-Methylxanthine (R07943, EC 1.14.14.1). Catalysed by cytochrome P450 family 1 subfamily A2: CYP1A2.
  1,7-Dimethylxanthine <=> 1,7-Dimethyluric acid (R07945, EC 1.14.14.1). Catalysed by cytochrome P450 family 1 subfamily A2: CYP1A2.
  1,7-Dimethylxanthine => 1,7-Dimethyluric acid. 1,7-Dimethylxanthine + Oxygen + H2O <=> 1,7-Dimethyluric acid + Hydrogen peroxide (R07977, EC 1.17.3.2). Catalysed by xanthine dehydrogenase/oxidase: XDH.
  Theobromine => 3,7-Dimethyluric acid. Theobromine + H2O + Oxygen <=> 3,7-Dimethyluric acid + Hydrogen peroxide (R07978, EC 1.17.3.2). Catalysed by xanthine dehydrogenase/oxidase: XDH.
  7-Methylxanthine => 7-Methyluric acid. 7-Methylxanthine + Oxygen + H2O <=> 7-Methyluric acid + Hydrogen peroxide (R07979, EC 1.17.3.2). Catalysed by xanthine dehydrogenase/oxidase: XDH.

Name of this pathway: Caffeine metabolism - Tupaia chinensis (Chinese tree shrew)
KEGG pathway tup00232
Class: Metabolism > Biosynthesis of other secondary metabolites
